Menaquinone biosynthesis in Salmonirosea aquatica

Class: Quinol/quinone metabolism. Proteins placed by automatic annotation (unreviewed entries).

Sub-pathway: menaquinol from 1,4-dihydroxy-2-naphthoate
Step 1 of 2: 1,4-dihydroxy-2-naphthoate polyprenyltransferase (EC 2.5.1.74). Genes: menA (GBK04_21090, A0A7C9BEP9)
  an all-trans-polyprenyl diphosphate + 1,4-dihydroxy-2-naphthoate + H(+) = a 2-demethylmenaquinol + CO2 + diphosphate [RHEA:26478]
Step 2 of 2: demethylmenaquinone methyltransferase (EC 2.1.1.163). Genes: ubiE (GBK04_12945, A0A7C9BRB5)
  a 2-demethylmenaquinol + S-adenosyl-L-methionine = a menaquinol + S-adenosyl-L-homocysteine + H(+) [RHEA:42640]

Not placed at a step:
Member: 2-succinyl-5-enolpyruvyl-6-hydroxy-3-cyclohexene-1-carboxylic-acid synthase (EC 2.2.1.9). Genes: menD (GBK04_24390, A0A7C9BKL5)
  isochorismate + 2-oxoglutarate + H(+) = 5-enolpyruvoyl-6-hydroxy-2-succinyl-cyclohex-3-ene-1-carboxylate + CO2 [RHEA:25593]
Member: 1,4-dihydroxy-2-naphthoyl-CoA synthase (EC 4.1.3.36). Genes: menB (GBK04_14505, A0A7C9BJZ1)
  2-succinylbenzoyl-CoA + H(+) = 1,4-dihydroxy-2-naphthoyl-CoA + H2O [RHEA:26562]
